# RNA processing > mRNA sequestration > mRNA-binding regulatory factor (UBP1)

Organism: Helianthus annuus
Source: MapMan bin assignment (PLAZA 5.0)

Genes assigned to this bin (5):
- HanXRQChr09g0277111
- HanXRQChr04g0125891
- HanXRQChr06g0168661
- HanXRQChr12g0360191
- HanXRQChr10g0311851

Identifier: 16.8.3
Parent bin: RNA processing > mRNA sequestration
